Organism: Setaria viridis
Source: MapMan bin assignment (PLAZA 5.0)

CDC48-NPL4-UFD1 chaperone complex (14):
- LOC117833722 (uncharacterized LOC117833722)
- LOC117837233 (cell division cycle protein 48 homolog)
- LOC117839454 (cell division cycle protein 48 homolog)
- LOC117840208 (cell division control protein 48 homolog C)
- LOC117840792 (cell division cycle protein 48 homolog)
- LOC117852187 (cell division control protein 48 homolog C)
- LOC117854693 (uncharacterized LOC117854693)
- LOC117856179 (uncharacterized LOC117856179)
- LOC117857238 (NPL4-like protein)
- LOC117862007 (cell division cycle protein 48 homolog)
- LOC117863810 (cell division control protein 48 homolog B)
- LOC117865259 (uncharacterized LOC117865259)
- LOC117865727 (uncharacterized LOC117865727)
- Sevir.9G544200

Subgroup 2 (21):
- LOC117840013 (uncharacterized LOC117840013)
- LOC117839106 (ubiquitin domain-containing protein DSK2a)
- LOC117860018 (OVARIAN TUMOR DOMAIN-containing deubiquitinating enzyme 1)
- LOC117852997 (ERAD-associated E3 ubiquitin-protein ligase HRD1)
- LOC117836766 (derlin-2)
- LOC117844989 (probable ubiquitin receptor RAD23)
- LOC117844892 (peptide-N(4)-(N-acetyl-beta-glucosaminyl)asparagine amidase)
- LOC117854055 (protein OS-9 homolog)
- LOC117838336 (probable ubiquitin conjugation factor E4)
- LOC117837721 (ubiquitin domain-containing protein DSK2b)
- LOC117857620 (ubiquitin-conjugating enzyme E2 7)
- LOC117852928 (ubiquitin receptor RAD23d)
- LOC117839246 (ERAD-associated E3 ubiquitin-protein ligase component HRD3)
- LOC117861933 (ubiquitin receptor RAD23b)
- LOC117844791 (ubiquitin homeostasis protein lub1)
- LOC117850778 (ubiquitin-conjugating enzyme E2 7)
- LOC117850687 (derlin-1)
- LOC117863399 (uncharacterized LOC117863399)
- LOC117858872 (ERAD-associated E3 ubiquitin-protein ligase HRD1)
- LOC117852713 (protein DNA-DAMAGE INDUCIBLE 1)
- LOC117865712 (plant UBX domain-containing protein 1)

Subgroup 3 (2):
- LOC117843848 (E3 ubiquitin-protein ligase SP1)
- LOC117850765 (outer envelope protein 39, chloroplastic)

Lipid (1):
- LOC117840309 (plant UBX domain-containing protein 10)

Inner nuclear (2):
LOC117852518, LOC117864402

MapMan bin: Protein homeostasis > ubiquitin-proteasome system > membrane-associated protein degradation
Identifier: 19.2.4
Parent bin: Protein homeostasis > ubiquitin-proteasome system
Child terms with annotated genes: Protein homeostasis > ubiquitin-proteasome system > membrane-associated protein degradation > CDC48-NPL4-UFD1 chaperone complex (14); Protein homeostasis > ubiquitin-proteasome system > membrane-associated protein degradation > ER-associated protein degradation (ERAD) (21); Protein homeostasis > ubiquitin-proteasome system > membrane-associated protein degradation > chloroplast-associated protein degradation (CHLORAD) (2); Protein homeostasis > ubiquitin-proteasome system > membrane-associated protein degradation > lipid droplet-associated protein degradation (LDAD) (1); Protein homeostasis > ubiquitin-proteasome system > membrane-associated protein degradation > inner nuclear membrane-associated protein degradation (INMAD) (2)
